A KEGG organism pathway
Organism: Jonesia denitrificans (Prokaryotes > Bacteria > Actinomycetota > Jonesia)
Derived from the reference map by orthology, which does not show that the pathway is active here.

## Reactions
L-Tyrosine <=> 3-(4-Hydroxyphenyl)pyruvate. L-Tyrosine + 2-Oxoglutarate <=> 3-(4-Hydroxyphenyl)pyruvate + L-Glutamate (R00734, EC 2.6.1.9). Catalysed by histidinol-phosphate aminotransferase: Jden_1092, Jden_2470.
3,4-Dihydroxyphenylethyleneglycol <=> 3,4-Dihydroxymandelaldehyde. 3,4-Dihydroxyphenylethyleneglycol + NAD+ <=> 3,4-Dihydroxymandelaldehyde + NADH + H+ (R04880, EC 1.1.1.1). Catalysed by acetaldehyde dehydrogenase / alcohol dehydrogenase: Jden_1798.

This pathway is Tyrosine metabolism - Jonesia denitrificans.
KEGG pathway jde00350
Class: Metabolism > Amino acid metabolism
